# Protein biosynthesis > aminoacyl-tRNA synthetase activities > serine-tRNA ligase

Organism: Avicennia marina
Source: MapMan bin assignment (PLAZA 5.0)

Genes assigned to this bin (3):
- MSTRG.22795
- MSTRG.27559
- MSTRG.9047

Identifier: 17.2.18
Parent bin: Protein biosynthesis > aminoacyl-tRNA synthetase activities
